Organism: Mola mola. Proteins placed by automatic annotation (unreviewed entries).

Member: ribonucleoside-diphosphate reductase (EC 1.17.4.1). Genes: ENSMMOG00000012509.1 (A0A3Q3X375), ENSMMOG00000016385.1 (A0A3Q3XFD9)
  a 2'-deoxyribonucleoside 5'-diphosphate + [thioredoxin]-disulfide + H2O = a ribonucleoside 5'-diphosphate + [thioredoxin]-dithiol [RHEA:23252]

Pathway: DNA replication (genetic information processing) in Mola mola.
